A KEGG organism pathway
Organism: Xenorhabdus budapestensis (Prokaryotes > Bacteria > Enterobacteria > Xenorhabdus)
The steps and any description are KEGG's general ones. This genome's genes are matched to them by orthology.

Reactions:
- Acetyl-CoA => Malonyl-CoA. ATP + Acetyl-CoA + HCO3- <=> ADP + Orthophosphate + Malonyl-CoA (R00742, EC 6.4.1.2). Catalysed by acetyl-CoA/propionyl-CoA/long-chain acyl-CoA carboxylase, biotin carboxylase, biotin carboxyl carrier protein: HGO23_01705.
- Malonyl-CoA + Acyl-carrier protein => Malonyl-[acyl-carrier protein]. Malonyl-CoA + Acyl-carrier protein <=> CoA + Malonyl-[acyl-carrier protein] (R01626, EC 2.3.1.39). Catalysed by [acyl-carrier-protein] S-malonyltransferase: HGO23_07105, fabD (HGO23_08340).
- Very-long-chain acyl-CoA => Very-long-chain alpha-carboxyacyl-CoA. ATP + Very-long-chain acyl-CoA + HCO3- <=> ADP + Orthophosphate + Very-long-chain alpha-carboxyacyl-CoA (R13256, EC 6.4.1.-). Catalysed by acetyl-CoA/propionyl-CoA/long-chain acyl-CoA carboxylase, biotin carboxylase, biotin carboxyl carrier protein: HGO23_01705.
- Apo-[acyl-carrier protein] => Acyl-carrier protein. CoA + Apo-[acyl-carrier protein] <=> Adenosine 3',5'-bisphosphate + Acyl-carrier protein (R01625, EC 2.7.8.7). Catalysed by holo-[acyl-carrier protein] synthase: HGO23_06405; enterobactin synthetase component D / holo-[acyl-carrier protein] synthase: HGO23_15750.

Other genes on the map:
- acpP (HGO23_08350): acyl carrier protein [K02078]
- HGO23_11590: acyl carrier protein [K02078]

The pathway described above: Mycolic acid biosynthesis - Xenorhabdus budapestensis
KEGG pathway xbu00074
Class: Metabolism > Lipid metabolism

Mycolic acids are alpha-alkyl, beta-hydroxy long-chain fatty acids, which are essential components of the cell walls of mycobacteria and related bacteria such as Nocardia and Rhodococcus. The structures of mycolic acids are composed of a meromycolic chain and an alpha-branch. Functional groups and carbon chain lengths vary depending on the genus, species and strain levels of bacteria. Corynebacteria also synthesize mycolic acids, called corynomycolic acids, which are shorter and less modified than mycobacterial mycolic acids. In mycobacteria, the biosynthetic pathway starts with de novo synthesis and elongation of fatty acids by FAS I and FAS II, respectively. FAS II products undergo further elongation, desaturation and modification to produce meromycolic acids, while carboxylation of very-long-chain acyl-CoA further elongated by FAS I yields carboxyacyl-CoA (alpha-branch). Mycolic beta-ketoester formed by condensation of the activated meromycolic chain and the carboxylated acyl chain, upon reduction, leads to the mature mycolate, TMM (trehalose monomycolate). Mycolyltransferase (Ag85) then catalyzes the transfer of a mycolate from TMM to the cell wall arabinogalactan and to other TMMs to form mAGP and TDM (trehalose dimycolate), respectively.
